(R)-pantothenate biosynthesis in Massilia glaciei

Class: Cofactor biosynthesis. Proteins placed by automatic annotation (unreviewed entries).

Sub-pathway: (R)-pantoate from 3-methyl-2-oxobutanoate
Step 1 of 2: 3-methyl-2-oxobutanoate hydroxymethyltransferase (EC 2.1.2.11). Genes: panB (C7C56_005550, A0A2U2I4P6)
  (6R)-5,10-methylene-5,6,7,8-tetrahydrofolate + 3-methyl-2-oxobutanoate + H2O = 2-dehydropantoate + (6S)-5,6,7,8-tetrahydrofolate [RHEA:11824]

Sub-pathway: beta-alanine from L-aspartate
Step 1 of 1: aspartate 1-decarboxylase (EC 4.1.1.11). Genes: panD (C7C56_018780, A0A2U2HH43)
  L-aspartate + H(+) = beta-alanine + CO2 [RHEA:19497]

Sub-pathway: (R)-pantothenate from (R)-pantoate and beta-alanine
Step 1 of 1: pantoate--beta-alanine ligase (AMP-forming) (EC 6.3.2.1). Genes: panC (C7C56_000740, A0A2U2I7B3)
  (R)-pantoate + beta-alanine + ATP = (R)-pantothenate + AMP + diphosphate + H(+) [RHEA:10912]
